Lysine degradation - Kutzneria buriramensis
KEGG pathway kbr00310
Organism: Kutzneria buriramensis (Prokaryotes > Bacteria > Actinomycetota > Kutzneria)
Genes are placed on KEGG's reference pathway by orthology. The organism may not use every step.
Only part of this genome's gene assignments is listed here.
Class: Metabolism > Amino acid metabolism

[Reactions]
- 5-Aminopentanoate <=> 5-Oxopentanoate. 5-Aminopentanoate + 2-Oxoglutarate <=> 5-Oxopentanoate + L-Glutamate (R02274, EC 2.6.1.48). Catalysed by 4-aminobutyrate aminotransferase / (S)-3-amino-2-methylpropionate transaminase / 5-aminovalerate transaminase: gabT (Q4V65_42610).
- (S)-2-Hydroxyglutarate => 2-Oxoglutarate. (S)-2-Hydroxyglutarate + Quinone <=> 2-Oxoglutarate + Hydroquinone (R12217, EC 1.1.5.13). Catalysed by (S)-2-hydroxyglutarate dehydrogenase: lhgO (Q4V65_25125).
- Crotonoyl-CoA => (S)-3-Hydroxybutanoyl-CoA. (S)-3-Hydroxybutanoyl-CoA <=> Crotonoyl-CoA + H2O (R03026, EC 4.2.1.17). Catalysed by enoyl-CoA hydratase: Q4V65_28750, Q4V65_32495.
- Acetoacetyl-CoA => Acetyl-CoA. 2 Acetyl-CoA <=> CoA + Acetoacetyl-CoA (R00238, EC 2.3.1.9). Catalysed by acetyl-CoA C-acetyltransferase: Q4V65_07650.
- Enzyme N6-(dihydrolipoyl)lysine => Enzyme N6-(lipoyl)lysine. Enzyme N6-(dihydrolipoyl)lysine + NAD+ <=> Enzyme N6-(lipoyl)lysine + NADH + H+ (R07618, EC 1.8.1.4). Catalysed by dihydrolipoyl dehydrogenase: lpdA (Q4V65_14925), lpdA (Q4V65_16475).
- 4-Trimethylammoniobutanal => 4-Trimethylammoniobutanoate. 4-Trimethylammoniobutanal + NAD+ + H2O <=> 4-Trimethylammoniobutanoate + NADH + H+ (R03283, EC 1.2.1.3). Catalysed by aldehyde dehydrogenase (NAD+): Q4V65_48155.
